# Lipid metabolism > glycerolipid biosynthesis > triacylglycerol > acyl-CoA:diacylglycerol acyltransferase activities > acyl-CoA:diacylglycerol acyltransferase (DGAT1)

Organism: Punica granatum
Source: MapMan bin assignment (PLAZA 5.0)

Genes assigned to this bin (1):
- PGR142G2341

Identifier: 5.2.3.1.1
Parent bin: Lipid metabolism > glycerolipid biosynthesis > triacylglycerol > acyl-CoA:diacylglycerol acyltransferase activities
